UDP-N-acetyl-alpha-D-glucosamine biosynthesis in Ferroglobus placidus DSM 10642

Class: Nucleotide-sugar biosynthesis. Proteins placed by automatic annotation (unreviewed entries).

Sub-pathway: UDP-N-acetyl-alpha-D-glucosamine from N-acetyl-alpha-D-glucosamine 1-phosphate
Step 1 of 1: UDP-N-acetylglucosamine diphosphorylase (EC 2.7.7.23); glucosamine-1-phosphate N-acetyltransferase (EC 2.3.1.157). Genes: Ferp_2374 (D3S1M6), Ferp_2375 (D3S1M7)
  N-acetyl-alpha-D-glucosamine 1-phosphate + UTP + H(+) = UDP-N-acetyl-alpha-D-glucosamine + diphosphate [RHEA:13509]
  alpha-D-glucosamine 1-phosphate + acetyl-CoA = N-acetyl-alpha-D-glucosamine 1-phosphate + CoA + H(+) [RHEA:13725]
